Organism: Lotus japonicus
Source: MapMan bin assignment (MapMan store resource 543)

Genes assigned to this bin (1):
- lotjagi3g1v0358800

MapMan bin: Amino acid metabolism > pyruvate group amino acid biosynthesis > pyruvate-derived amino acids > leucine > isopropylmalate isomerase heterodimer > small subunit
Identifier: 4.3.2.5.2.2
Parent bin: Amino acid metabolism > pyruvate group amino acid biosynthesis > pyruvate-derived amino acids > leucine > isopropylmalate isomerase heterodimer
